Bacillus vallismortis NBIF-001

Carbohydrate-active enzymes of this genome, by CAZy family (locus or protein name [GenBank protein]).
Taxonomy ID: 72361
Lineage: cellular organisms; Bacteria; Bacillati; Bacillota; Bacilli; Caryophanales; Bacillaceae; Bacillus; Bacillus subtilis group
Glycoside Hydrolases (GH) in 40 proteins; GlycosylTransferases (GT) in 41 proteins; Polysaccharide Lyases (PL) in 3 proteins; Carbohydrate Esterases (CE) in 8 proteins; Auxiliary Activitys (AA) in 1 proteins; Carbohydrate-Binding Modules (CBM) in 18 proteins

GH1 (4): B9C48_06095 [ARM27404.1]; B9C48_18350 [ARM29680.1]; B9C48_01820 (fragment) [ARM26644.1]; B9C48_09870 [ARM28119.1]
GH3 (1): B9C48_01065 [ARM26510.1]
GH4 (3): B9C48_18275 [ARM29666.1]; B9C48_13935 [ARM28879.1]; B9C48_04135 [ARM27059.1]
GH5+CBM3 (1): B9C48_09240 [ARM28000.1]
GH11 (1): B9C48_17320 [ARM29489.1]
GH13 (4): B9C48_16315 [ARM29298.1]; B9C48_01575 [ARM26598.1]; B9C48_14475 [ARM28956.1]; B9C48_03925 [ARM27019.1]
GH16 (1): B9C48_18525 [ARM29712.1]
GH23 (2): B9C48_09625 [ARM28072.1]; B9C48_05815 [ARM27353.1]
GH26 (1): B9C48_18365 [ARM29682.1]
GH30 (2): B9C48_09865 [ARM28118.1]; B9C48_09260 [ARM28004.1]
GH32 (3): B9C48_19220 [ARM29831.1]; B9C48_16290 [ARM29293.1]; B9C48_18045 [ARM29623.1]
GH43 (2): B9C48_18600 [ARM29724.1]; B9C48_13225 [ARM28751.1]
GH43+CBM6 (1): B9C48_09265 [ARM28005.1]
GH43+CBM91 (1): B9C48_08880 [ARM27933.1]
GH46 (1): B9C48_15205 [ARM29094.1]
GH51 (2): B9C48_13075 [ARM28724.1]; B9C48_13180 [ARM28743.1]
GH53 (1): B9C48_06065 [ARM27398.1]
GH65 (1): B9C48_16320 [ARM29299.1]
GH68 (1): B9C48_19215 [ARM29830.1]
GH73 (2): B9C48_16880 [ARM29406.1]; B9C48_14390 [ARM28943.1]
GH126 (1): B9C48_02260 [ARM26727.1]
GH171 (1): B9C48_01060 [ARM26509.1]
GT1 (3): B9C48_06160 [ARM27416.1]; B9C48_09775 [ARM28100.1]; B9C48_03020 [ARM26857.1]
GT2 (15): B9C48_03720 [ARM26979.1]; B9C48_16860 [ARM29402.1]; B9C48_04305 [ARM27089.1]; B9C48_18015 [ARM30003.1]; B9C48_16195 [ARM29277.1]; B9C48_16180 [ARM29274.1]; B9C48_03755 [ARM26986.1]; B9C48_17985 [ARM29613.1]; B9C48_16905 [ARM29410.1]; B9C48_16170 [ARM29272.1]; B9C48_09985 [ARM28140.1]; B9C48_16780 [ARM29386.1]; B9C48_02275 [ARM26730.1]; B9C48_06660 [ARM27514.1]; B9C48_06530 [ARM27489.1]
GT4 (7): B9C48_16775 [ARM29385.1]; B9C48_16200 [ARM29278.1]; B9C48_10480 [ARM28231.1]; B9C48_16190 [ARM29276.1]; B9C48_19150 [ARM29819.1]; B9C48_16800 [ARM29390.1]; B9C48_19165 [ARM29822.1]
GT8 (1): B9C48_18225 [ARM29657.1]
GT26 (1): B9C48_16870 [ARM29404.1]
GT28 (2): B9C48_07700 [ARM27708.1]; B9C48_10205 [ARM28179.1]
GT51 (4): B9C48_17720 [ARM29564.1]; B9C48_05175 [ARM27234.1]; B9C48_10410 [ARM28217.1]; B9C48_14600 [ARM29978.1]
GT119 (4): B9C48_18080 [ARM29630.1]; B9C48_07695 [ARM27707.1]; B9C48_17275 [ARM29480.1]; B9C48_07515 [ARM27673.1]
GT122 (1): B9C48_16185 [ARM29275.1]
GTnc (3): B9C48_17955 [ARM29608.1]; B9C48_03715 [ARM26978.1]; B9C48_03725 [ARM26980.1]
PL1 (2): B9C48_03805 [ARM26995.1]; B9C48_18540 [ARM29715.1]
PL9 (1): B9C48_16620 [ARM29355.1]
CE4 (5): B9C48_04030 [ARM27039.1]; B9C48_04930 [ARM27187.1]; B9C48_08440 [ARM27851.1]; B9C48_12200 [ARM28562.1]; B9C48_00945 [ARM26498.1]
CE7 (1): B9C48_01735 [ARM26627.1]
CE9 (1): B9C48_16515 [ARM29336.1]
CE14 (1): B9C48_10485 [ARM28232.1]
AA10 (1): B9C48_08980 [ARM27950.1]
CBM34+GH13 (1): B9C48_16345 [ARM29304.1]
CBM50 (8): B9C48_06490 [ARM27481.1]; B9C48_06300 [ARM27443.1]; B9C48_07070 [ARM27592.1]; B9C48_12730 [ARM28660.1]; B9C48_10750 [ARM28282.1]; B9C48_12870 [ARM28687.1]; B9C48_02300 [ARM26734.1]; B9C48_06425 [ARM27468.1]
CBM50+CBM50 (2): B9C48_04830 [ARM27168.1]; B9C48_09655 [ARM28077.1]
CBM50+CBM50+CBM50+CBM50 (1): B9C48_09770 [ARM28099.1]
CBM50+CBM50+CBM50+CBM50+CBM50 (1): B9C48_04800 [ARM27162.1]
CBM50+CBM50+GH18 (2): B9C48_00115 [ARM26358.1]; B9C48_06705 [ARM27523.1]